Carbohydrate metabolism > nucleotide sugar biosynthesis > GDP-L-fucose biosynthesis > de novo biosynthesis > GDP-L-fucose synthase
Brassica oleracea, MapMan bin assignment (PLAZA 5.0)

Identifier: 3.13.2.1.2
Parent bin: Carbohydrate metabolism > nucleotide sugar biosynthesis > GDP-L-fucose biosynthesis > de novo biosynthesis

Genes assigned to this bin (2):
- BolC5t30329H
- BolC6t39778H
